Respiration in Lachnospiraceae nov ERR171267
Subsystem of AGORA2 Lachnospiraceae nov ERR171267, a genome-scale metabolic model of Lachnospiraceae nov ERR171267, version 2.01. It holds 5 reactions and 22 genes.
Reactions are grouped by the subsystem they have in other AGORA2 strains.

- ADP [cytoplasm] + 4 proton [extracellular] + hydrogenphosphate [cytoplasm] => ATP [cytoplasm] + Water [cytoplasm] + 3 proton [cytoplasm]. ATP synthase (four protons for one ATP) (EC 3.6.3.14), encoded by unknown gene and (ERR171267.contigs.RAST.CDS.2534 or ERR171267.contigs.RAST.CDS.6308) and (ERR171267.contigs.RAST.CDS.6311 or ERR171267.contigs.RAST.CDS.2531) and (ERR171267.contigs.RAST.CDS.2532 or ERR171267.contigs.RAST.CDS.6310) and unknown genes and (ERR171267.contigs.RAST.CDS.6307 or ERR171267.contigs.RAST.CDS.7357 or ERR171267.contigs.RAST.CDS.2535) and (ERR171267.contigs.RAST.CDS.6309 or ERR171267.contigs.RAST.CDS.2533) and unknown gene.
- 2 proton [cytoplasm] + 0.5 O2 [cytoplasm] + Ubiquinol-8 [cytoplasm] => Water [cytoplasm] + 2 proton [extracellular] + Ubiquinone-8 [cytoplasm]. cytochrome oxidase bd (ubiquinol-8: 2 protons) (EC 1.10.3.14), encoded by (ERR171267.contigs.RAST.CDS.3974 or ERR171267.contigs.RAST.CDS.3975) and (ERR171267.contigs.RAST.CDS.1183 or ERR171267.contigs.RAST.CDS.430 or ERR171267.contigs.RAST.CDS.4334 or ERR171267.contigs.RAST.CDS.3976 or ERR171267.contigs.RAST.CDS.4333) and unknown genes.
- Hydrogen [cytoplasm] + 2 proton [cytoplasm] + Ubiquinone-8 [cytoplasm] => 2 proton [extracellular] + Ubiquinol-8 [cytoplasm]. hydrogenase (ubiquinone-8: 2 protons) (EC 1.12.99.6), encoded by ERR171267.contigs.RAST.CDS.2175 and unknown genes.
- 4.5 proton [cytoplasm] + Nicotinamide adenine dinucleotide - reduced [cytoplasm] + Ubiquinone-8 [cytoplasm] => 3.5 proton [extracellular] + Nicotinamide adenine dinucleotide [cytoplasm] + Ubiquinol-8 [cytoplasm]. NADH dehydrogenase (ubiquinone-8 & 3.5 protons) (EC 1.6.5.3), encoded by unknown genes and (ERR171267.contigs.RAST.CDS.2174 or ERR171267.contigs.RAST.CDS.2173) and unknown genes.
- 2 proton [cytoplasm] + Nitrate [cytoplasm] + Ubiquinol-8 [cytoplasm] => Water [cytoplasm] + 2 proton [extracellular] + Nitrite [cytoplasm] + Ubiquinone-8 [cytoplasm]. Nitrate reductase (Ubiquinol-8) (EC 1.7.99.4), encoded by ERR171267.contigs.RAST.CDS.422 and unknown genes.

Genes: ERR171267.contigs.RAST.CDS.2534, ERR171267.contigs.RAST.CDS.6308, ERR171267.contigs.RAST.CDS.6311, ERR171267.contigs.RAST.CDS.2531, ERR171267.contigs.RAST.CDS.2532, ERR171267.contigs.RAST.CDS.6310, ERR171267.contigs.RAST.CDS.6307, ERR171267.contigs.RAST.CDS.7357, ERR171267.contigs.RAST.CDS.2535, ERR171267.contigs.RAST.CDS.6309, ERR171267.contigs.RAST.CDS.2533, ERR171267.contigs.RAST.CDS.3974, ERR171267.contigs.RAST.CDS.3975, ERR171267.contigs.RAST.CDS.1183, ERR171267.contigs.RAST.CDS.430, ERR171267.contigs.RAST.CDS.4334, ERR171267.contigs.RAST.CDS.3976, ERR171267.contigs.RAST.CDS.4333, ERR171267.contigs.RAST.CDS.2175, ERR171267.contigs.RAST.CDS.2174, ERR171267.contigs.RAST.CDS.2173, ERR171267.contigs.RAST.CDS.422